XMP biosynthesis via de novo pathway in Flavobacterium chilense

Class: Purine metabolism. Proteins placed by automatic annotation (unreviewed entries).

Sub-pathway: XMP from IMP
Step 1 of 1: IMP dehydrogenase (EC 1.1.1.205). Genes: guaB (SAMN05444484_101311, A0A1M6XWJ0)
  IMP + NAD(+) + H2O = XMP + NADH + H(+) [RHEA:11708]
